A KEGG organism pathway
Organism: Streptomyces pristinaespiralis (Prokaryotes > Bacteria > Actinomycetota > Streptomyces)
Projected from a reference pathway through KEGG orthologs, so not all of it need apply to this organism.

Interactions and regulation (reference wiring, genes placed by orthology)
- Key: -> activation, -| inhibition, => induced expression, =| repressed expression, --- binding, -+- dissociation, ..> indirect effect, -/- lost interaction, ... state change.
- Vancomycin is linked to SPRI_1962 [vanSAc] (relation type not given)
- SPRI_1962 [vanSAc] -> SPRI_1963 [vanRAc] (phosphorylation)
- SPRI_1963 [vanRAc] => SPRI_6164 [vanX]

Genes
- SPRI_1962: histidine kinase [K18351; EC 2.7.13.3]
- SPRI_1963: response regulator [K18352]
- SPRI_6164: D-alanyl-D-alanine dipeptidase [K08641; EC 3.4.13.22]
- SPRI_2298: D-alanine--D-alanine ligase [K01921; EC 6.3.2.4]
- SPRI_3146: alanine racemase [K01775; EC 5.1.1.1]
- SPRI_5416: UDP-N-acetylmuramoyl-tripeptide--D-alanyl-D-alanine ligase [K01929; EC 6.3.2.10]
- SPRI_5417: phospho-N-acetylmuramoyl-pentapeptide transferase [K01000; EC 2.7.8.13]
- SPRI_5420: UDP-diphospho-muramoylpentapeptide beta-N-acetylglucosaminyltransferase [K02563; EC 2.4.1.227]
- SPRI_0378: endonuclease [K18353]
- SPRI_1964: membrane protein [K18353]
- SPRI_5259: membrane protein [K18353]

Name of this pathway: Vancomycin resistance - Streptomyces pristinaespiralis
KEGG pathway spri01502
Class: Human Diseases > Drug resistance: antimicrobial

Vancomycin (VCM) is a glycopeptide antibiotic agent that inhibits the synthesis of peptidolgycan in the production of bacterial cell walls. It is active in most Gram-positive bacteria and acts by binding to the D-Ala-D-Ala C-terminus of pentapeptide, thus blocking the addition of subunits to the peptidoglycan backbone. The resistance to VCM was first described among enterococci in the late 1980s in Europe. Subsequently, vancomycin-resistant enteococci (VRE) have been observed in many countries. The genes encoding resistance are carried on plasmids that can tranfer themselves from cell to cell and on tranponsons that can jump from plamids to the chromosome. Up to now, at least six resistance operon types are characterized, namely VanA, VanB, VanC, VanD, VanE and VanG. The VanA and VanB operons are detected on plasmids or in the chromosome, whereas the rest are found in the chromosome. In addition, Streptomyces, which is non-pathogenic, non-glycopeptide-producing actinomycete, also shows high-level resistance to VCM. In Streptomyces, novel genes (vanK and vanJ) are characterized with no counterparts found in the resistance clusters of pathogenic bacteria. The expression of vancomycin resistance pathway is induced by the VanS-VanR two component system, and D-Ala-D-Lac or D-Ala-D-Ser dipsipeptides are formed in place of D-Ala-D-Ala dipeptide. Thus, VCM cannot bind to pentadepsipeptide[D-Lac] or pentadepsipeptide[D-Ser]. The D-Ala-D-Lac variation shows high levels of resistance to VCM, especially in VanA type, wheras the D-Ala-D-Ser variation shows low levels of resistance. The modified pepidoglycan can interact with cross-linking enzymes (PBPs), thus cell wall is successfully formed.
